EMBL GEMs Amycolatopsis methanolica 239: Transport, extracellular
Organism: Amycolatopsis methanolica 239
43 reactions and 30 genes.
The model file names no subsystems; reactions are grouped by the subsystem or pathway that their identifiers have in BiGG, VMH, KEGG or MetaCyc, so a group may be only a fragment of its pathway.

1. Acetaldehyde reversible transport
   Acetaldehyde [extracellular space] <-> Acetaldehyde [cytosol]
   Genes: none (spontaneous)

2. N-acetylneuraminate proton symport
   N-Acetylneuraminate [extracellular space] + H+ [extracellular space] -> N-Acetylneuraminate [cytosol] + H+ [cytosol]
   Genes: WP_017984142.1

3. 2 oxoglutarate reversible transport via symport
   2-Oxoglutarate [extracellular space] + H+ [extracellular space] <-> 2-Oxoglutarate [cytosol] + H+ [cytosol]
   Genes: WP_017987734.1 or WP_026153579.1

4. L arganine reversible transport via proton symport
   L-Arginine [extracellular space] + H+ [extracellular space] -> L-Arginine [cytosol] + H+ [cytosol]
   Genes: WP_017981176.1 or WP_017984729.1

5. ARGtiDF
   L-Arginine [extracellular space] <-> L-Arginine [cytosol]
   Genes: WP_017985146.1

6. Aspartate transport via proton symport (2 H)
   L-Aspartate [extracellular space] + 2 H+ [extracellular space] -> L-Aspartate [cytosol] + 2 H+ [cytosol]
   Genes: WP_017987325.1

7. CAATPS
   ATP [cytosol] + 2 Calcium [cytosol] + H2O [cytosol] -> ADP [cytosol] + Phosphate [cytosol] + 2 Calcium [extracellular space] + H+ [extracellular space]
   Genes: WP_017984638.1

8. Lysine/Cadaverine antiporter
   1,5-Diaminopentane [cytosol] + H+ [extracellular space] + L-Lysine [extracellular space] -> H+ [cytosol] + L-Lysine [cytosol] + 1,5-Diaminopentane [extracellular space]

9. LYStiDF
   L-Lysine [extracellular space] <-> L-Lysine [cytosol]
   Genes: WP_017985146.1

10. CO2 transporter via diffusion
   CO2 [extracellular space] <-> CO2 [cytosol]
   Genes: none (spontaneous)

11. CO transporter via diffusion
   Carbon monoxide [cytosol] <-> Carbon monoxide [extracellular space]

12. Deoxyadenosine transport in via proton symport
   Deoxyadenosine [extracellular space] + H+ [extracellular space] -> Deoxyadenosine [cytosol] + H+ [cytosol]
   Genes: WP_017988192.1

13. D lactate transport via proton symport
   H+ [extracellular space] + D-Lactate [extracellular space] <-> H+ [cytosol] + D-Lactate [cytosol]
   Genes: WP_017984116.1

14. L-fucose transport via proton symport
   L-Fucose [extracellular space] + H+ [extracellular space] <-> L-Fucose [cytosol] + H+ [cytosol]

15. Fumarate transport via proton symport (2 H)
   Fumarate [extracellular space] + 2 H+ [extracellular space] -> Fumarate [cytosol] + 2 H+ [cytosol]
   Genes: WP_017987325.1

16. D-glucose transport in via proton symport
   D-Glucose [extracellular space] + H+ [extracellular space] -> D-Glucose [cytosol] + H+ [cytosol]
   Genes: WP_017982541.1

17. Glyceraldehyde facilitated diffusion
   D-Glyceraldehyde [extracellular space] <-> D-Glyceraldehyde [cytosol]
   Genes: WP_017982659.1

18. Glycolate transport via proton symport, reversible
   Glycolate [extracellular space] + H+ [extracellular space] <-> Glycolate [cytosol] + H+ [cytosol]
   Genes: WP_017984116.1

19. Glycerol transport via channel
   Glycerol [cytosol] <-> Glycerol [extracellular space]
   Genes: WP_017982659.1 or WP_051079489.1

20. Glycine reversible transport via proton symport
   Glycine [extracellular space] + H+ [extracellular space] <-> Glycine [cytosol] + H+ [cytosol]
   Genes: WP_017984886.1

21. Guanosine transport in via proton symport
   Guanosine [extracellular space] + H+ [extracellular space] -> Guanosine [cytosol] + H+ [cytosol]
   Genes: WP_017988192.1

22. Guanine reversible transport via proton symport
   Guanine [extracellular space] + H+ [extracellular space] -> Guanine [cytosol] + H+ [cytosol]
   Genes: WP_017985236.1

23. H2O transport via diffusion
   H2O [extracellular space] <-> H2O [cytosol]
   Genes: none (spontaneous)

24. H2St
   Hydrogen sulfide [extracellular space] <-> Hydrogen sulfide [cytosol]
   Genes: none (spontaneous)

25. Hypoxanthine reversible transport via proton symport
   H+ [extracellular space] + Hypoxanthine [extracellular space] -> H+ [cytosol] + Hypoxanthine [cytosol]
   Genes: WP_017985236.1

26. L-idonate transport via proton symport, reversible, EC 3.6.3
   H+ [extracellular space] + L-Idonate [extracellular space] <-> H+ [cytosol] + L-Idonate [cytosol]
   Genes: WP_017981973.1

27. Potassium reversible transport  via proton symport
   H+ [extracellular space] + Potassium [extracellular space] -> H+ [cytosol] + Potassium [cytosol]
   Genes: WP_017984236.1 or WP_026153076.1

28. L lactate reversible transport via proton symport
   H+ [extracellular space] + L-Lactate [extracellular space] <-> H+ [cytosol] + L-Lactate [cytosol]
   Genes: WP_017984116.1 or WP_017987763.1

29. Malate transport via proton symport (2 H)
   2 H+ [extracellular space] + L-Malate [extracellular space] -> 2 H+ [cytosol] + L-Malate [cytosol]
   Genes: WP_017987325.1

30. Sodium proton antiporter  HNA is 11
   Sodium [cytosol] + H+ [extracellular space] -> H+ [cytosol] + Sodium [extracellular space]
   Genes: WP_017981858.1 or WP_017984290.1 or WP_017985717.1

31. Ammonia reversible transport
   Ammonium [extracellular space] <-> Ammonium [cytosol]
   Genes: WP_017987569.1 (can also be spontaneous)

32. NO transport (diffusion)
   Nitric oxide [extracellular space] <-> Nitric oxide [cytosol]

33. O2 transport  diffusion
   O2 [extracellular space] <-> O2 [cytosol]
   Genes: none (spontaneous)

34. Ornithine transport via diffusion
   Ornithine [extracellular space] <-> Ornithine [cytosol]
   Genes: WP_017985146.1

35. Pantothenate reversible transport via proton symport
   H+ [extracellular space] + (R)-Pantothenate [extracellular space] <-> H+ [cytosol] + (R)-Pantothenate [cytosol]
   Genes: WP_017986116.1

36. L proline reversible transport via proton symport
   H+ [extracellular space] + L-Proline [extracellular space] <-> H+ [cytosol] + L-Proline [cytosol]
   Genes: WP_017984886.1 or WP_017985587.1 or WP_017985836.1 or WP_017987535.1 or WP_017987811.1

37. Na+/Proline-L symporter
   Sodium [extracellular space] + L-Proline [extracellular space] -> Sodium [cytosol] + L-Proline [cytosol]
   Genes: WP_017987811.1

38. Pyruvate transport in via proton symport
   H+ [extracellular space] + Pyruvate [extracellular space] <-> H+ [cytosol] + Pyruvate [cytosol]
   Genes: WP_017987763.1

39. Spermidine transport out via proton antiport
   Spermidine [cytosol] + H+ [extracellular space] -> H+ [cytosol] + Spermidine [extracellular space]

40. Succinate transport via proton symport (2 H)
   2 H+ [extracellular space] + Succinate [extracellular space] -> 2 H+ [cytosol] + Succinate [cytosol]
   Genes: WP_017987325.1

41. Succinate transport via proton symport
   H+ [extracellular space] + Succinate [extracellular space] <-> H+ [cytosol] + Succinate [cytosol]
   Genes: WP_017981968.1 or WP_017986827.1

42. Urea transport via facilitate diffusion
   Urea [extracellular space] <-> Urea [cytosol]
   Genes: WP_017982659.1

43. Xanthosine transport in via proton symport
   H+ [extracellular space] + Xanthosine [extracellular space] <-> H+ [cytosol] + Xanthosine [cytosol]
   Genes: WP_017988192.1

Genes: WP_017984142.1, WP_017987734.1, WP_026153579.1, WP_017981176.1, WP_017984729.1, WP_017985146.1, WP_017987325.1, WP_017984638.1, WP_017988192.1, WP_017984116.1, WP_017982541.1, WP_017982659.1, WP_051079489.1, WP_017984886.1, WP_017985236.1, WP_017981973.1, WP_017984236.1, WP_026153076.1, WP_017987763.1, WP_017981858.1, WP_017984290.1, WP_017985717.1, WP_017987569.1, WP_017986116.1, WP_017985587.1, WP_017985836.1, WP_017987535.1, WP_017987811.1, WP_017981968.1, WP_017986827.1